# Viral life cycle - HIV-1 - Clavibacter michiganensis subsp. michiganensis
KEGG pathway cmi03250
Organism: Clavibacter michiganensis subsp. michiganensis (Prokaryotes > Bacteria > Actinomycetota > Clavibacter)
Projected from a reference pathway through KEGG orthologs, so not all of it need apply to this organism.
Class: Genetic Information Processing > Information processing in viruses

Genes
- ppiA (CMM_0010): peptidyl-prolyl cis-trans isomerase [K03767; EC 5.2.1.8]
